# Glycosphingolipid biosynthesis - ganglio series - Stenella coeruleoalba (striped dolphin)
KEGG pathway scoo00604
Organism: Stenella coeruleoalba (striped dolphin)
Derived from the reference map by orthology, which does not show that the pathway is active here.
Only part of this genome's gene assignments is listed here.
Class: Metabolism > Glycan biosynthesis and metabolism

Reactions
GD3 => GT3. CMP-N-acetylneuraminate + GD3 <=> CMP + GT3 (R05947, EC 2.4.3.8). Catalysed by alpha-N-acetyl-neuraminate alpha-2,8-sialyltransferase (sialyltransferase 8E): ST8SIA5 (307196776).
Lactosylceramide => GA2. UDP-N-acetyl-D-galactosamine + Lactosylceramide <=> UDP + GA2 (R05938, EC 2.4.1.92). Catalysed by (N-Acetylneuraminyl)-galactosylglucosylceramide N-acetylgalactosaminyltransferase: B4GALNT1 (307194548).
GA2 => Asialo-GM1. UDP-D-galactose + GA2 <=> UDP + Asialo-GM1 (R05956, EC 2.4.1.62). Catalysed by ganglioside galactosyltransferase: B3GALT4 (307193571).
GM1b => GD1c. CMP-N-acetylneuraminate + GM1b <=> CMP + GD1c (R05958). Catalysed by alpha-N-acetyl-neuraminate alpha-2,8-sialyltransferase (sialyltransferase 8E): ST8SIA5.
GM1b => GD1a. CMP-N-acetylneuraminate + GM1b <=> CMP + GD1a (R05959, EC 2.4.3.7). Catalysed by N-acetylgalactosaminide alpha-2,6-sialyltransferase (sialyltransferase 7D): ST6GALNAC4 (307188863).
GM3 => GM2. UDP-N-acetyl-D-galactosamine + GM3 <=> UDP + GM2 (R05939, EC 2.4.1.92). Catalysed by (N-Acetylneuraminyl)-galactosylglucosylceramide N-acetylgalactosaminyltransferase: B4GALNT1.
GM2 => GM1. UDP-D-galactose + GM2 <=> UDP + GM1 (R05941, EC 2.4.1.62). Catalysed by ganglioside galactosyltransferase: B3GALT4.
GD1a => GT1a. CMP-N-acetylneuraminate + GD1a <=> CMP + GT1a (R05943, EC 2.4.3.-). Catalysed by alpha-N-acetyl-neuraminate alpha-2,8-sialyltransferase (sialyltransferase 8E): ST8SIA5.
GM1 => GM2. GM1 + H2O <=> GM2 + D-Galactose (R06010, EC 3.2.1.23). Catalysed by beta-galactosidase: GLB1 (307192251).
GD3 => GD2. UDP-N-acetyl-D-galactosamine + GD3 <=> UDP + GD2 (R05946, EC 2.4.1.92). Catalysed by (N-Acetylneuraminyl)-galactosylglucosylceramide N-acetylgalactosaminyltransferase: B4GALNT1.
GD2 => GD1b. UDP-D-galactose + GD2 <=> UDP + GD1b (R05948, EC 2.4.1.62). Catalysed by ganglioside galactosyltransferase: B3GALT4.
GT1b => GQ1b. CMP-N-acetylneuraminate + GT1b <=> CMP + GQ1b (R05950, EC 2.4.99.-). Catalysed by alpha-N-acetyl-neuraminate alpha-2,8-sialyltransferase (sialyltransferase 8E): ST8SIA5.
GT3 => GT2. UDP-N-acetyl-D-galactosamine + GT3 <=> UDP + GT2 (R05952, EC 2.4.1.92). Catalysed by (N-Acetylneuraminyl)-galactosylglucosylceramide N-acetylgalactosaminyltransferase: B4GALNT1.
GT2 => GT1c. UDP-D-galactose + GT2 <=> UDP + GT1c (R05953, EC 2.4.1.62). Catalysed by ganglioside galactosyltransferase: B3GALT4.
